Unfolded Protein Response (UPR)

Organism: Dictyostelium discoideum
Source: Reactome R-DDI-381119; GO: endoplasmic reticulum unfolded protein response (GO:0030968)

Inferred computationally, by protein orthology, from the curated human pathway; names of forms and residue numbers follow that pathway's proteins.

PMID: 18048764, 27067637, 18038217, 16365312, 18436705, 15952902

Part of: Cellular responses to stress
Child pathways:
- IRE1alpha activates chaperones
- ATF6B (ATF6-beta) activates chaperones
- PERK regulates gene expression
- ATF6 (ATF6-alpha) activates chaperones

Genes (sub-pathways included) (16): DDB_G0269628, DDB_G0283301, bzpC, bzpL, eif2s1, eif2s2, eif2s3, ireA, irlA, irlB-1, irlC, irlD, irlE, irlF-1, mbtps1, mbtps2